Pathway: Glycine, serine and threonine metabolism - Hymenobacter jejuensis
KEGG pathway hyj00260
Organism: Hymenobacter jejuensis (Prokaryotes > Bacteria > Bacteroidota > Hymenobacter)
Projected from a reference pathway through KEGG orthologs, so not all of it need apply to this organism.
Class: Metabolism > Amino acid metabolism

Serine is derived from 3-phospho-D-glycerate, an intermediate of glycolysis, and glycine is derived from serine. Threonine is an essential amino acid, which animals cannot synthesize. In bacteria and plants, threonine is derived from aspartate.

Threonine biosynthesis, aspartate => homoserine => threonine (module M00018, complete in this genome)
1. L-Aspartate => 4-Phospho-L-aspartate. ATP + L-Aspartate <=> ADP + 4-Phospho-L-aspartate (R00480, EC 2.7.2.4). Catalysed by aspartate kinase: FHG12_20015, FHG12_01565; bifunctional aspartokinase / homoserine dehydrogenase 1: thrA (FHG12_08675).
2. 4-Phospho-L-aspartate => L-Aspartate 4-semialdehyde. L-Aspartate 4-semialdehyde + Orthophosphate + NADP+ <=> 4-Phospho-L-aspartate + NADPH + H+ (R02291, EC 1.2.1.11). Catalysed by aspartate-semialdehyde dehydrogenase: FHG12_11230.
3. L-Aspartate 4-semialdehyde <=> L-Homoserine. L-Homoserine + NAD+ <=> L-Aspartate 4-semialdehyde + NADH + H+ (R01773, EC 1.1.1.3). Catalysed by homoserine dehydrogenase: FHG12_11185; bifunctional aspartokinase / homoserine dehydrogenase 1: thrA. Alternatively: L-Homoserine + NADP+ <=> L-Aspartate 4-semialdehyde + NADPH + H+ (R01775, EC 1.1.1.3). Catalysed by homoserine dehydrogenase: FHG12_11185; bifunctional aspartokinase / homoserine dehydrogenase 1: thrA.
4. L-Homoserine => O-Phospho-L-homoserine. ATP + L-Homoserine <=> ADP + O-Phospho-L-homoserine (R01771, EC 2.7.1.39). Catalysed by homoserine kinase: FHG12_08670.
5. O-Phospho-L-homoserine => L-Threonine. O-Phospho-L-homoserine + H2O <=> L-Threonine + Orthophosphate (R01466, EC 4.2.3.1). Catalysed by threonine synthase: thrC (FHG12_08665), FHG12_04590.

Glycine cleavage system (module M00621, complete in this genome)
1. Glycine + Lipoylprotein <=> [Protein]-S8-aminomethyldihydrolipoyllysine + CO2 (R03425, EC 1.4.4.2). Catalysed by glycine cleavage system P protein (glycine dehydrogenase): gcvP (FHG12_10090).
2. [Protein]-S8-aminomethyldihydrolipoyllysine + Tetrahydrofolate <=> Dihydrolipoylprotein + 5,10-Methylenetetrahydrofolate + Ammonia (R04125, EC 2.1.2.10). Catalysed by glycine cleavage system T protein (aminomethyltransferase): gcvT (FHG12_13685).
3. Dihydrolipoylprotein => Lipoylprotein. Dihydrolipoylprotein + NAD+ <=> Lipoylprotein + NADH + H+ (R03815, EC 1.8.1.4). Catalysed by dihydrolipoyl dehydrogenase: lpdA (FHG12_03050), lpdA (FHG12_10215).
4. From the substrate of step 2: Glycine + Tetrahydrofolate => Ammonia + 5,10-Methylenetetrahydrofolate. Glycine + Tetrahydrofolate + NAD+ <=> 5,10-Methylenetetrahydrofolate + Ammonia + CO2 + NADH + H+ (R01221, EC 1.4.1.27). Catalysed by glycine cleavage system P protein (glycine dehydrogenase): gcvP; dihydrolipoyl dehydrogenase: lpdA; glycine cleavage system T protein (aminomethyltransferase): gcvT; glycine cleavage system H protein: gcvH (FHG12_11030).

Cysteine biosynthesis, homocysteine + serine => cysteine (module M00338, complete in this genome)
1. L-Serine + L-Homocysteine => L-Cystathionine. L-Serine + L-Homocysteine <=> L-Cystathionine + H2O (R01290, EC 4.2.1.22). Catalysed by cystathionine beta-synthase: FHG12_04900.
2. L-Cystathionine <=> L-Cysteine. L-Cystathionine + H2O <=> L-Cysteine + Ammonia + 2-Oxobutanoate (R01001, EC 4.4.1.1). Catalysed by cystathionine gamma-lyase: FHG12_12725.

Serine biosynthesis, glycerate-3P => serine (module M00020, partly present)
1. 3-Phospho-D-glycerate <=> 3-Phosphonooxypyruvate. 3-Phospho-D-glycerate + NAD+ <=> 3-Phosphonooxypyruvate + NADH + H+ (R01513, EC 1.1.1.95). Catalysed by D-3-phosphoglycerate dehydrogenase / 2-oxoglutarate reductase: serA (FHG12_14185), FHG12_20340.
2. 3-Phosphonooxypyruvate <=> O-Phospho-L-serine. O-Phospho-L-serine + 2-Oxoglutarate <=> 3-Phosphonooxypyruvate + L-Glutamate (R04173, EC 2.6.1.52). Catalysed by phosphoserine aminotransferase: FHG12_19935.
3. O-Phospho-L-serine => L-Serine. Reaction R00582. No gene is listed for this step.

Further reactions
* Glycine <=> L-Serine. 5,10-Methylenetetrahydrofolate + Glycine + H2O <=> Tetrahydrofolate + L-Serine (R00945, EC 2.1.2.1). Catalysed by glycine hydroxymethyltransferase: FHG12_08490.
* L-Serine => Pyruvate. L-Serine <=> Pyruvate + Ammonia (R00220, EC 4.3.1.17, 4.3.1.19). Catalysed by L-serine dehydratase: sdaAB (FHG12_18355), sdaAA (FHG12_06550); threonine dehydratase: ilvA (FHG12_17715).
* L-Threonine <=> Glycine. L-Threonine <=> Glycine + Acetaldehyde (R00751, EC 4.1.2.48). Catalysed by threonine aldolase: ltaE (FHG12_15125).
* Glycine <=> L-2-Amino-3-oxobutanoic acid. Acetyl-CoA + Glycine <=> CoA + L-2-Amino-3-oxobutanoic acid (R00371, EC 2.3.1.29). Catalysed by glycine C-acetyltransferase: kbl (FHG12_09915), FHG12_18820.
* Aminoacetone => Methylglyoxal. Aminoacetone + H2O + Oxygen <=> Methylglyoxal + Ammonia + Hydrogen peroxide (R02529, EC 1.4.3.4). Catalysed by monoamine oxidase: FHG12_15680.
* Glycine <=> L-Allothreonine. L-Allothreonine <=> Glycine + Acetaldehyde (R06171, EC 4.1.2.48). Catalysed by threonine aldolase: ltaE.
* L-Allothreonine => L-2-Amino-3-oxobutanoic acid. L-Allothreonine + NADP+ <=> L-2-Amino-3-oxobutanoic acid + NADPH + H+ (R10851, EC 1.1.1.381). Catalysed by 3-hydroxy acid dehydrogenase / malonic semialdehyde reductase: FHG12_19975.
* L-Threonine => 2-Oxobutanoate. L-Threonine <=> 2-Oxobutanoate + Ammonia (R00996, EC 4.3.1.19). Catalysed by threonine dehydratase: ilvA.
* L-Serine => L-Cysteine. L-Serine + Hydrogen sulfide <=> L-Cysteine + H2O (R00891, EC 4.2.1.22). Catalysed by cystathionine beta-synthase: FHG12_04900.
* L-Serine => Phosphatidylserine. CDP-diacylglycerol + L-Serine <=> CMP + Phosphatidylserine (R01800, EC 2.7.8.8). Catalysed by CDP-diacylglycerol---serine O-phosphatidyltransferase: FHG12_05685.
* L-Serine => L-Tryptophan. L-Serine + Indoleglycerol phosphate <=> L-Tryptophan + D-Glyceraldehyde 3-phosphate + H2O (R02722, EC 4.2.1.20). Catalysed by tryptophan synthase alpha chain: FHG12_00575; tryptophan synthase beta chain: trpB (FHG12_00580).
* D-Glycerate <=> Hydroxypyruvate. D-Glycerate + NAD+ <=> Hydroxypyruvate + NADH + H+ (R01388, EC 1.1.1.81). Catalysed by glyoxylate/hydroxypyruvate reductase: FHG12_00770.
* D-Glycerate <=> Hydroxypyruvate. D-Glycerate + NADP+ <=> Hydroxypyruvate + NADPH + H+ (R01392, EC 1.1.1.79, 1.1.1.81). Catalysed by glyoxylate/hydroxypyruvate reductase: FHG12_00770.
* 2-Phospho-D-glycerate <=> 3-Phospho-D-glycerate (R01518, EC 5.4.2.11, 5.4.2.12). Catalysed by 2,3-bisphosphoglycerate-dependent phosphoglycerate mutase: FHG12_02455; 2,3-bisphosphoglycerate-independent phosphoglycerate mutase: FHG12_08705.

Modules complete in this genome
* Cysteine biosynthesis, homocysteine + serine => cysteine (M00338)
* Threonine biosynthesis, aspartate => homoserine => threonine (M00018)
* Glycine cleavage system (M00621)
